A KEGG organism pathway
Organism: Poecilia latipinna (sailfin molly) (Eukaryotes > Animals > Fishes > other Teleostei)
Derived from the reference map by orthology, which does not show that the pathway is active here.

[Interactions and regulation (reference wiring, genes placed by orthology)]
- irak4/106965283 [IRAK4] binds myd88 and irak1.
- irak1 activates nfkbiab/106935622 [NFKBIA] by phosphorylation.
- nfkbiab/106935622 [NFKBIA] binds rel.
- fbxw11 activates nfkbiab/106935622 [NFKBIA] by ubiquitination.
- duox activates Hydrogen peroxide.
- mapk11 group (mapk11, mapk13, mapk14b, mapk12a, mapk14a, 106943350 [P38], 106943627 [P38], 106947659 [P38]) activates atf2 by phosphorylation.
- ube2d1 group (ube2d1, ube2d2, ube2d2l, ube2d4, 106952053 [UBE2D]) binds birc2.
- birc2 binds ube2na/ube2nb.
- birc2 binds casp8/casp10 (ubiquitination).
- casp8/casp10 binds fadd.
- map3k7/106951689 [MAP3K7] activates map2k7 by phosphorylation.
- map3k7/106951689 [MAP3K7] binds tab2.
- map2k7 activates mapk8a group (mapk8a, mapk9, mapk10, mapk8b) by phosphorylation.
- ikbkb activates nfkb1 by phosphorylation.
- faf1 inhibits nfkb1.

[Genes]
- 106957837: N-acetylmuramoyl-L-alanine amidase-like [K01446]
- fadd (106943302): FAS-associated death domain protein [K02373]
- nfkb1 (106958578): LOW QUALITY PROTEIN: nuclear factor NF-kappa-B p105 subunit [K02580]
- fbxw11 (106937105): F-box/WD repeat-containing protein 11 isoform X1 [K03362]
- casp8 (106958504): caspase-8-like [K04398; EC 3.4.22.61]
- casp10 (106961428): caspase-8-like isoform X1 [K04398; EC 3.4.22.61]
- tab2 (106953813): TAK1-binding protein 2 [K04404]
- map3k7 (106934785): mitogen-activated protein kinase kinase kinase 7 isoform X1 [K04427; EC 2.7.11.25]
- 106951689: mitogen-activated protein kinase kinase kinase 7-like isoform X1 [K04427; EC 2.7.11.25]
- map3k4 (106951872): mitogen-activated protein kinase kinase kinase 4 isoform X1 [K04428; EC 2.7.11.25]
- map2k7 (106950657): dual specificity mitogen-activated protein kinase kinase 7 isoform X1 [K04431; EC 2.7.12.2]
- mapk8a (106944787): mitogen-activated protein kinase 8-like isoform X1 [K04440; EC 2.7.11.24]
- mapk9 (106954976): mitogen-activated protein kinase 9-like isoform X1 [K04440; EC 2.7.11.24]
- mapk10 (106959048): mitogen-activated protein kinase 10 isoform X1 [K04440; EC 2.7.11.24]
- mapk8b (106962379): mitogen-activated protein kinase 8 isoform X1 [K04440; EC 2.7.11.24]
- mapk11 (106938139): mitogen-activated protein kinase 11-like [K04441; EC 2.7.11.24]
- 106943350: mitogen-activated protein kinase 12-like [K04441; EC 2.7.11.24]
- 106943627: mitogen-activated protein kinase 12-like [K04441; EC 2.7.11.24]
- 106947659: mitogen-activated protein kinase 14A-like [K04441; EC 2.7.11.24]
- mapk13 (106947839): mitogen-activated protein kinase 13-like [K04441; EC 2.7.11.24]
- mapk14b (106955117): mitogen-activated protein kinase 14A isoform X1 [K04441; EC 2.7.11.24]
- mapk12a (106955889): mitogen-activated protein kinase 12-like [K04441; EC 2.7.11.24]
- mapk14a (106960475): mitogen-activated protein kinase 14A-like [K04441; EC 2.7.11.24]
- jun (106947718): transcription factor AP-1 [K04448]
- 106954325: transcription factor AP-1-like [K04448]
- june (106956726): transcription factor jun-D-like [K04448]
- atf2 (106957443): cyclic AMP-dependent transcription factor ATF-2 [K04450]
- myd88 (106948893): myeloid differentiation primary response protein MyD88 [K04729]
- irak1 (106936405): interleukin-1 receptor-associated kinase 1 isoform X1 [K04730; EC 2.7.11.1]
- irak4 (106936712): interleukin-1 receptor-associated kinase 4 [K04733; EC 2.7.11.1]
- 106965283: interleukin-1 receptor-associated kinase 4-like [K04733; EC 2.7.11.1]
- 106935622: NF-kappa-B inhibitor alpha-like [K04734]
- nfkbiab (106954015): NF-kappa-B inhibitor alpha [K04734]
- ube2d1 (106934511): ubiquitin-conjugating enzyme E2 D1 [K06689; EC 2.3.2.23]
- 106952053: ubiquitin-conjugating enzyme E2 D2-like isoform X1 [K06689; EC 2.3.2.23]
- ube2d2 (106952398): ubiquitin-conjugating enzyme E2 D2 isoform X1 [K06689; EC 2.3.2.23]
- ube2d2l (106958573): ubiquitin-conjugating enzyme E2 D3 [K06689; EC 2.3.2.23]
- ube2d4 (106962957): ubiquitin-conjugating enzyme E2 D4 isoform X1 [K06689; EC 2.3.2.23]
- ikbkb (106956804): inhibitor of nuclear factor kappa-B kinase subunit beta [K07209; EC 2.7.11.10]
- rel (106952064): proto-oncogene c-Rel [K09254]
- ube2na (106950923): ubiquitin-conjugating enzyme E2 N [K10580; EC 2.3.2.23]
- ube2nb (106953803): ubiquitin-conjugating enzyme E2 N-like [K10580; EC 2.3.2.23]
- duox (106958144): dual oxidase 1-like [K13411; EC 1.6.3.1, 1.11.1.-]
- birc2 (106955041): baculoviral IAP repeat-containing protein 2 isoform X1 [K16060]
- faf1 (106951077): FAS-associated factor 1 [K20703]

This pathway is Toll and Imd signaling pathway - Poecilia latipinna (sailfin molly).
KEGG pathway plai04624
Class: Organismal Systems > Immune system
